Organism: Treponema pedis str. T A4. Proteins placed by automatic annotation (unreviewed entries).

Sub-pathway: formate from pyruvate
Step 1 of 1: formate C-acetyltransferase (EC 2.3.1.54). Genes: TPE_1458 (S5ZZY6)
  formate + acetyl-CoA = pyruvate + CoA [RHEA:11844]

Pathway: pyruvate fermentation (fermentation) in Treponema pedis str. T A4.
